Aeromonas veronii HD6448

Carbohydrate-active enzymes of this genome, by CAZy family (locus or protein name [GenBank protein]).
Taxonomy ID: 654
Lineage: cellular organisms; Bacteria; Pseudomonadati; Pseudomonadota; Gammaproteobacteria; Aeromonadales; Aeromonadaceae; Aeromonas
Glycoside Hydrolases (GH) in 46 proteins; GlycosylTransferases (GT) in 41 proteins; Carbohydrate Esterases (CE) in 5 proteins; Auxiliary Activitys (AA) in 1 proteins; Carbohydrate-Binding Modules (CBM) in 16 proteins

GH1
  LOS88_12920 [UOR17139.1]
  LOS88_17615 [UOR17992.1]
GH2
  LOS88_22915 (EbgA) [UOR18966.1]
  LOS88_00600 [UOR19245.1]
GH4
  LOS88_17630 [UOR17995.1]
GH9
  LOS88_16635 [UOR21409.1]
GH13
  LOS88_20890 (PulA) (fragment) [UOR21426.1]
  LOS88_02805 [UOR19636.1]
  LOS88_18070 [UOR18077.1]
  LOS88_06390 [UOR20279.1]
  LOS88_21300 (TreC) [UOR18675.1]
GH18+CBM5+CBM5
  LOS88_04855 [UOR20008.1]
  LOS88_04865 [UOR20010.1]
GH20
  LOS88_16645 [UOR17817.1]
  LOS88_15015 [UOR17519.1]
GH23
  LOS88_21985 [UOR21435.1]
  LOS88_07325 [UOR21350.1]
  LOS88_19410 [UOR18333.1]
  LOS88_13470 (MltF) [UOR17241.1]
  LOS88_03285 (MltC) [UOR19728.1]
  LOS88_14870 [UOR17493.1]
GH23+CBM50+CBM50+CBM50
  LOS88_07495 [UOR20471.1]
GH32
  LOS88_15635 [UOR17638.1]
GH36
  LOS88_12250 [UOR17010.1]
GH38
  LOS88_09205 (MngB) [UOR20791.1]
GH73
  LOS88_14660 (FlgJ) [UOR17454.1]
GH77
  LOS88_03700 (MalQ) [UOR19795.1]
GH84
  LOS88_15265 [UOR17569.1]
GH92
  LOS88_07755 [UOR20522.1]
  LOS88_07745 [UOR20520.1]
  LOS88_07750 [UOR20521.1]
  LOS88_07760 [UOR20523.1]
GH102
  LOS88_11165 (MltA) [UOR21139.1]
GH103
  LOS88_05915 (MltB) [UOR20188.1]
  LOS88_14955 (MltB) [UOR17508.1]
GH108
  LOS88_10370 [UOR20999.1]
  LOS88_15445 [UOR17605.1]
GHnc
  LOS88_20500 [UOR21422.1]
  LOS88_04375 [UOR19921.1]
  LOS88_11800 (MltG) [UOR21257.1]
GT1
  LOS88_20030 [UOR18448.1]
GT2
  LOS88_18055 [UOR18074.1]
  LOS88_12520 [UOR17062.1]
  LOS88_20980 (PgaC) [UOR18625.1]
  LOS88_15790 [UOR17663.1]
  LOS88_23655 [UOR19089.1]
  LOS88_00385 (fragment) [UOR19205.1]
  LOS88_23095 [UOR18994.1]
  LOS88_00395 (fragment) [UOR19207.1]
  LOS88_15860 [UOR17669.1]
GT4
  LOS88_12420 [UOR17042.1]
  LOS88_12530 [UOR17064.1]
  LOS88_15780 [UOR17661.1]
  LOS88_23635 [UOR19085.1]
  LOS88_12415 [UOR17041.1]
  LOS88_15785 [UOR17662.1]
  LOS88_12515 [UOR17061.1]
  LOS88_15775 [UOR17660.1]
  LOS88_23650 [UOR19088.1]
GT4+CE4
  LOS88_00375 [UOR19203.1]
GT5
  LOS88_21170 (GlgA) [UOR18659.1]
GT9
  LOS88_00185 [UOR19169.1]
  LOS88_23100 [UOR18995.1]
  LOS88_23090 (WaaF) [UOR18993.1]
  LOS88_00400 (fragment) [UOR19208.1]
GT19
  LOS88_18355 (LpxB) [UOR18131.1]
GT28
  LOS88_02185 (MurG) [UOR19528.1]
GT30
  LOS88_23085 (WaaA) [UOR18992.1]
GT35
  LOS88_12885 [UOR17132.1]
GT51
  LOS88_10765 (MtgA) [UOR21371.1]
  LOS88_08175 (PbpC) [UOR21357.1]
  LOS88_06275 [UOR20256.1]
  LOS88_03865 (MrcB) [UOR19828.1]
GT104
  LOS88_06095 (EarP) [UOR20222.1]
GT119
  LOS88_02180 (FtsW) [UOR19527.1]
  LOS88_05920 (RodA) [UOR20189.1]
GT121
  LOS88_12425 [UOR17043.1]
  LOS88_00380 [UOR19204.1]
GTnc
  LOS88_08250 (PseG) [UOR20616.1]
  LOS88_12440 [UOR17046.1]
  LOS88_18065 [UOR18076.1]
CE4+GH153
  LOS88_20985 (PgaB) [UOR18626.1]
CE9
  LOS88_15030 (NagA) [UOR17522.1]
  LOS88_16805 (NagA) [UOR17842.1]
CE11
  LOS88_02210 (LpxC) [UOR19533.1]
AA10+CBM73
  LOS88_21005 (GbpA) [UOR18630.1]
CBM5+CBM5
  LOS88_04870 [UOR20011.1]
CBM5+GH19+CBM73
  LOS88_04875 [UOR20012.1]
CBM34+GH13
  LOS88_00670 (MalZ) [UOR19259.1]
CBM48+GH13
  LOS88_10025 (GlgX) [UOR20942.1]
  LOS88_03690 (GlgX) [UOR19793.1]
  LOS88_03695 (GlgB) [UOR19794.1]
CBM50
  LOS88_22570 [UOR18900.1]
CBM50+CBM50
  LOS88_19685 [UOR18381.1]
  LOS88_04200 [UOR19891.1]
CBM73
  LOS88_23460 [UOR19057.1]
CBMnc
  LOS88_00145 [UOR19162.1]